Organism: Roseicyclus elongatus DSM 19469. Proteins placed by automatic annotation (unreviewed entries).

Member: magnesium-protoporphyrin IX monomethyl ester (oxidative) cyclase (EC 1.14.13.81). Genes: acsF (roselon_01108, W8SLV0)
  Mg-protoporphyrin IX 13-monomethyl ester + 3 NADPH + 3 O2 + 2 H(+) = 3,8-divinyl protochlorophyllide a + 3 NADP(+) + 5 H2O [RHEA:33235]
Member: 3,8-divinyl protochlorophyllide a 8-vinyl-reductase (NADPH) (EC 1.3.1.75). Genes: roselon_00803 (W8RZB2)
  protochlorophyllide a + NADP(+) = 3,8-divinyl protochlorophyllide a + NADPH + H(+) [RHEA:48884]

Pathway: chlorophyll biosynthesis (porphyrin-containing compound metabolism) in Roseicyclus elongatus DSM 19469.
